Cyanoamino acid metabolism - Aeromonas allosaccharophila
KEGG pathway aall00460
Organism: Aeromonas allosaccharophila (Prokaryotes > Bacteria > other Gammaproteobacteria > Aeromonas)
Derived from the reference map by orthology, which does not show that the pathway is active here.
Class: Metabolism > Metabolism of other amino acids

Reactions
  L-Aspartate => L-Asparagine. ATP + L-Aspartate + Ammonia <=> AMP + Diphosphate + L-Asparagine (R00483, EC 6.3.1.1). Catalysed by aspartate--ammonia ligase: I6G90_17215.
  L-Asparagine => L-Aspartate. L-Asparagine + H2O <=> L-Aspartate + Ammonia (R00485, EC 3.5.1.1). Catalysed by L-asparaginase: ansA (I6G90_11065), ansB (I6G90_18120).
  Glycine <=> L-Serine. 5,10-Methylenetetrahydrofolate + Glycine + H2O <=> Tetrahydrofolate + L-Serine (R00945, EC 2.1.2.1). Catalysed by glycine hydroxymethyltransferase: I6G90_20145.
